CMP-3-deoxy-D-manno-octulosonate biosynthesis in Bordetella genomosp. 8

Class: Nucleotide-sugar biosynthesis. Proteins placed by automatic annotation (unreviewed entries).

Sub-pathway: CMP-3-deoxy-D-manno-octulosonate from 3-deoxy-D-manno-octulosonate and CTP
Step 1 of 1: 3-deoxy-manno-octulosonate cytidylyltransferase (EC 2.7.7.38). Genes: kdsB (CAL12_17450, A0A1W6YMY5)
  3-deoxy-alpha-D-manno-oct-2-ulosonate + CTP = CMP-3-deoxy-beta-D-manno-octulosonate + diphosphate [RHEA:23448]
